L-lysine biosynthesis via DAP pathway in Duganella radicis

Class: Amino-acid biosynthesis. Proteins placed by automatic annotation (unreviewed entries).

Sub-pathway: (S)-tetrahydrodipicolinate from L-aspartate
Step 1 of 4: aspartate kinase (EC 2.7.2.4). Genes: GM676_05075 (A0A6L6PF92)
  L-aspartate + ATP = 4-phospho-L-aspartate + ADP [RHEA:23776]
Step 2 of 4: aspartate-semialdehyde dehydrogenase (EC 1.2.1.11). Genes: asd (GM676_30900, A0A6L6PSX5)
  L-aspartate 4-semialdehyde + phosphate + NADP(+) = 4-phospho-L-aspartate + NADPH + H(+) [RHEA:24284]
Step 3 of 4: 4-hydroxy-tetrahydrodipicolinate synthase (EC 4.3.3.7). Genes: dapA (GM676_17695, A0A6L6PJV8)
  L-aspartate 4-semialdehyde + pyruvate = (2S,4S)-4-hydroxy-2,3,4,5-tetrahydrodipicolinate + H2O + H(+) [RHEA:34171]
Step 4 of 4: 4-hydroxy-tetrahydrodipicolinate reductase (EC 1.17.1.8). Genes: dapB (GM676_14980, A0A6L6PIE8)
  (S)-2,3,4,5-tetrahydrodipicolinate + NAD(+) + H2O = (2S,4S)-4-hydroxy-2,3,4,5-tetrahydrodipicolinate + NADH + H(+) [RHEA:35323]
  (S)-2,3,4,5-tetrahydrodipicolinate + NADP(+) + H2O = (2S,4S)-4-hydroxy-2,3,4,5-tetrahydrodipicolinate + NADPH + H(+) [RHEA:35331]

Sub-pathway: LL-2,6-diaminopimelate from (S)-tetrahydrodipicolinate (succinylase route)
Step 1 of 3: 2,3,4,5-tetrahydropyridine-2,6-dicarboxylate N-succinyltransferase (EC 2.3.1.117). Genes: dapD (GM676_19040, A0A6L6PL23)
  (S)-2,3,4,5-tetrahydrodipicolinate + succinyl-CoA + H2O = (S)-2-succinylamino-6-oxoheptanedioate + CoA [RHEA:17325]
Step 3 of 3: succinyl-diaminopimelate desuccinylase (EC 3.5.1.18). Genes: dapE (GM676_19085, A0A6L6PM08)
  N-succinyl-(2S,6S)-2,6-diaminopimelate + H2O = (2S,6S)-2,6-diaminopimelate + succinate [RHEA:22608]

Sub-pathway: DL-2,6-diaminopimelate from LL-2,6-diaminopimelate
Step 1 of 1: diaminopimelate epimerase (EC 5.1.1.7). Genes: dapF (GM676_22770, A0A6L6PN51)
  (2S,6S)-2,6-diaminopimelate = meso-2,6-diaminopimelate [RHEA:15393]

Sub-pathway: L-lysine from DL-2,6-diaminopimelate
Step 1 of 1: diaminopimelate decarboxylase (EC 4.1.1.20). Genes: lysA (GM676_25905, A0A6L6PPS0)
  meso-2,6-diaminopimelate + H(+) = L-lysine + CO2 [RHEA:15101]
